Organism: Cryptococcus deneoformans JEC21. Proteins placed by automatic annotation (unreviewed entries).

Other members. Genes: CNH00370 (Q5KCA7), CNE05170 (Q5KG19)

Pathway: cellulose degradation (glycan metabolism) in Cryptococcus deneoformans JEC21.
